A KEGG organism pathway
Organism: Aureimonas altamirensis (Prokaryotes > Bacteria > Alphaproteobacteria > Aureimonas)
Projected from a reference pathway through KEGG orthologs, so not all of it need apply to this organism.
Only part of this genome's gene assignments is listed here.

Interactions and regulation (reference wiring, genes placed by orthology)
Orthophosphate is linked to LUX29_19185 [phoR] (relation type not given).
LUX29_19185 [phoR] activates phoB by phosphorylation.
ntrC induces expression of glnA/LUX29_07180 [glnA].

Genes
petA (LUX29_06910): ubiquinol-cytochrome c reductase iron-sulfur subunit [K00411; EC 7.1.1.8]
LUX29_06915: cytochrome b N-terminal domain-containing protein [K00412]
LUX29_06920: cytochrome c1 [K00413]
cydX (LUX29_22225): cytochrome bd-I ubiquinol oxidase subunit X [K00424; EC 7.1.1.7]
cydB (LUX29_07805): cytochrome bd ubiquinol oxidase subunit II [K00426; EC 7.1.1.7]
cydB (LUX29_22220): cytochrome bd ubiquinol oxidase subunit II [K00426; EC 7.1.1.7]
LUX29_02620: acetyl-CoA C-acetyltransferase [K00626; EC 2.3.1.9]
LUX29_09235: acetyl-CoA C-acetyltransferase [K00626; EC 2.3.1.9]
LUX29_18770: acetyl-CoA C-acetyltransferase [K00626; EC 2.3.1.9]
LUX29_20765: acetyl-CoA C-acetyltransferase [K00626; EC 2.3.1.9]
LUX29_06175: [protein-PII] uridylyltransferase [K00990; EC 2.7.7.59]
glsA (LUX29_07990): glutaminase [K01425; EC 3.5.1.2]
LUX29_07180: glutamine synthetase [K01915; EC 6.3.1.2]
glnA (LUX29_12005): type I glutamate--ammonia ligase [K01915; EC 6.3.1.2]
LUX29_16515: polysaccharide export protein [K01991]
LUX29_19180: substrate-binding domain-containing protein [K02040]
dnaA (LUX29_00005): chromosomal replication initiator protein [K02313]
rpoN (LUX29_06105): RNA polymerase sigma-54 factor [K03092]
uraH (LUX29_12930): hydroxyisourate hydrolase [K07127; EC 3.5.2.17]
LUX29_07030: FecR family protein [K07165]
LUX29_10840: fimbria/pilus outer membrane usher protein [K07347]
LUX29_19185: ATP-binding protein [K07636; EC 2.7.13.3]
LUX29_08020: extracellular solute-binding protein [K07649; EC 2.7.13.3]
phoB (LUX29_19155): two-component system, OmpR family, phosphate regulon response regulator PhoB [K07657]
ntrC (LUX29_14825): two-component system, NtrC family, nitrogen regulation response regulator GlnG [K07712]
LUX29_00585: tripartite tricarboxylate transporter permease [K07793]
LUX29_04690: tripartite tricarboxylate transporter permease [K07793]
LUX29_08005: tripartite tricarboxylate transporter permease [K07793]
LUX29_08155: tripartite tricarboxylate transporter permease [K07793]
LUX29_11260: tripartite tricarboxylate transporter permease [K07793]
LUX29_19625: tripartite tricarboxylate transporter permease [K07793]
LUX29_01705: tripartite tricarboxylate transporter TctB family protein [K07794]
LUX29_04685: tripartite tricarboxylate transporter TctB family protein [K07794]
LUX29_06035: tripartite tricarboxylate transporter TctB family protein [K07794]
LUX29_08010: tripartite tricarboxylate transporter TctB family protein [K07794]
LUX29_08160: tripartite tricarboxylate transporter TctB family protein [K07794]
LUX29_11265: tripartite tricarboxylate transporter TctB family protein [K07794]
LUX29_19620: tripartite tricarboxylate transporter TctB family protein [K07794]
LUX29_01710: tripartite tricarboxylate transporter substrate binding protein [K07795]
LUX29_04645: tripartite tricarboxylate transporter substrate binding protein [K07795]
LUX29_04680: tripartite tricarboxylate transporter substrate binding protein [K07795]
LUX29_06030: tripartite tricarboxylate transporter substrate binding protein [K07795]
LUX29_08015: tripartite tricarboxylate transporter substrate binding protein [K07795]
LUX29_08165: tripartite tricarboxylate transporter substrate binding protein [K07795]
LUX29_14420: tripartite tricarboxylate transporter substrate binding protein BugD [K07795]
LUX29_18380: tripartite tricarboxylate transporter substrate binding protein BugD [K07795]
LUX29_19615: tripartite tricarboxylate transporter substrate binding protein BugD [K07795]
LUX29_08300: cytochrome c family protein [K08738]
LUX29_08630: cytochrome c family protein [K08738]
LUX29_03145: dicarboxylate/amino acid:cation symporter [K11103]
LUX29_17920: hypothetical protein [K11357; EC 2.7.13.3]
LUX29_05745: TRAP transporter substrate-binding protein [K11688]
LUX29_16950: TRAP transporter substrate-binding protein [K11688]
LUX29_16940: TRAP transporter small permease subunit [K11689]
LUX29_21350: TRAP transporter small permease [K11689]
LUX29_12790: TRAP transporter large permease subunit [K11690]
LUX29_11120: TolC family outer membrane protein [K12340]
ctrA (LUX29_08890): two-component system, cell cycle response regulator CtrA [K13584]
LUX29_10805: response regulator [K13587; EC 2.7.13.3]
mprF (LUX29_08850): phosphatidylglycerol lysyltransferase [K14205; EC 2.3.2.3]
LUX29_04470: response regulator [K14987]
LUX29_06365: FepA family TonB-dependent siderophore receptor [K19611]

This pathway is Two-component system - Aureimonas altamirensis.
KEGG pathway aalm02020
Class: Environmental Information Processing > Signal transduction
